Starch and sucrose metabolism - Pseudomonas moorei
KEGG pathway pmor00500
Organism: Pseudomonas moorei (Prokaryotes > Bacteria > other Gammaproteobacteria > Pseudomonas)
Projected from a reference pathway through KEGG orthologs, so not all of it need apply to this organism.
Class: Metabolism > Carbohydrate metabolism

## Trehalose biosynthesis, D-glucose-1P => trehalose (module M00565, partly present)
Step 1: D-Glucose 1-phosphate => ADP-glucose. Reaction R00948. No gene is listed for this step.
Step 2: ADP-glucose => Amylose. ADP-glucose + Amylose <=> ADP + Amylose (R02421, EC 2.4.1.21). Catalysed by starch synthase: glgA (PMm318_A45150).
Step 3: Amylose <=> Starch (R02110, EC 2.4.1.18). Catalysed by 1,4-alpha-glucan branching enzyme: glgB (PMm318_A45250).
Step 4: Starch => Maltodextrin. Starch + n H2O <=> (n+1) Maltodextrin (R11261, EC 3.2.1.68). Catalysed by isoamylase: glgX (PMm318_A45200).
Step 5: Maltodextrin <=> 1-alpha-D-[(1->4)-alpha-D-Glucosyl](n-1)-alpha-D-glucopyranoside (R01824, EC 5.4.99.15). Catalysed by (1->4)-alpha-D-glucan 1-alpha-D-glucosylmutase: PMm318_A45180.
Step 6: 1-alpha-D-[(1->4)-alpha-D-Glucosyl](n-1)-alpha-D-glucopyranoside => alpha,alpha-Trehalose. 1-alpha-D-[(1->4)-alpha-D-Glucosyl](n-1)-alpha-D-glucopyranoside + H2O <=> alpha,alpha-Trehalose + Maltodextrin (R11256, EC 3.2.1.141). Catalysed by maltooligosyltrehalose trehalohydrolase: treZ (PMm318_A45160).

## Glycogen degradation, glycogen => glucose-6P (module M00855, partly present)
Step 1: Starch => D-Glucose 1-phosphate. Starch + Orthophosphate <=> Amylose + D-Glucose 1-phosphate (R02111, EC 2.4.1.1). Catalysed by glycogen phosphorylase: PMm318_A15020; 4-alpha-glucanotransferase: malQ (PMm318_A45170).
Step 2: D-Glucose 1-phosphate <=> D-Glucose 6-phosphate (R08639, EC 5.4.2.2). Catalysed by phosphoglucomutase: pgm (PMm318_A44100); phosphomannomutase / phosphoglucomutase: PMm318_A10700.

## Further reactions
* D-Glucose 1-phosphate => UDP-glucose. UTP + D-Glucose 1-phosphate <=> Diphosphate + UDP-glucose (R00289, EC 2.7.7.9). Catalysed by UTP--glucose-1-phosphate uridylyltransferase: galU (PMm318_A40810).
* D-Glucose 1-phosphate => CDP-glucose. CTP + D-Glucose 1-phosphate <=> Diphosphate + CDP-glucose (R00956, EC 2.7.7.33). Catalysed by glucose-1-phosphate cytidylyltransferase: rfbF (PMm318_A57220).
* D-Glucose => D-Glucose 6-phosphate. ATP + D-Glucose <=> ADP + D-Glucose 6-phosphate (R00299, EC 2.7.1.2). Catalysed by glucokinase: PMm318_A60420.
* D-Glucose 6-phosphate <=> D-Fructose 6-phosphate (R00771, EC 5.3.1.9). Catalysed by glucose-6-phosphate isomerase: pgi (PMm318_A03620).
* alpha-Maltose 1-phosphate => Amylose. alpha-Maltose 1-phosphate + Amylose(n) <=> Orthophosphate + Amylose(n+2) (R09994, EC 2.4.99.16). Catalysed by starch synthase (maltosyl-transferring): PMm318_A45270.
* Cellobiose => D-Glucose. Cellobiose + H2O <=> 2 D-Glucose (R00306, EC 3.2.1.21). Catalysed by beta-glucosidase: bglX (PMm318_A24820).
* Cellodextrin => Cellobiose + D-Glucose. Cellodextrin + (n-2) H2O <=> (n-2) D-Glucose + Cellobiose (R02887, EC 3.2.1.21). Catalysed by beta-glucosidase: bglX.
* Starch <=> Dextrin + Maltose (R02112, EC 3.2.1.1). Catalysed by maltose alpha-D-glucosyltransferase / alpha-amylase: treS (PMm318_A45260).
* Maltose <=> alpha,alpha-Trehalose (R01557, EC 5.4.99.16). Catalysed by maltose alpha-D-glucosyltransferase / alpha-amylase: treS.
* Maltose => D-Glucose + Amylose. Amylose + n D-Glucose <=> n Maltose (R05196, EC 2.4.1.25). Catalysed by 4-alpha-glucanotransferase: malQ.
* Maltodextrin => Maltose. Maltodextrin + H2O <=> Maltose (R11262, EC 3.2.1.1). Catalysed by maltose alpha-D-glucosyltransferase / alpha-amylase: treS.
* D-Fructose => D-Fructose 6-phosphate. ATP + D-Fructose <=> ADP + D-Fructose 6-phosphate (R00760, EC 2.7.1.4). Catalysed by fructokinase: PMm318_A44440.
* UDP-glucose => Cellulose. UDP-glucose + Cellulose <=> UDP + Cellulose (R02889, EC 2.4.1.12). Catalysed by cellulose synthase (UDP-forming): bcsA (PMm318_A13190).
* beta-D-Glucoside => D-Glucose. beta-D-Glucoside + H2O <=> D-Glucose + ROH (R03527, EC 3.2.1.21). Catalysed by beta-glucosidase: bglX.
